Organism: Schrenkiella parvula
Source: MapMan bin assignment (PLAZA 5.0)

Genes assigned to this bin (1):
- Sp4g29690

MapMan bin: Protein modification > glycosylation > N-linked glycosylation > dolichol-phosphate-linked oligosaccharide precursor assembly > alpha-1,3-mannosyltransferase (ALG3)
Identifier: 18.1.1.4.7
Parent bin: Protein modification > glycosylation > N-linked glycosylation > dolichol-phosphate-linked oligosaccharide precursor assembly
